A KEGG organism pathway
Organism: Monoglobus pectinilyticus (Prokaryotes > Bacteria > Clostridia > Monoglobus)
Projected from a reference pathway through KEGG orthologs, so not all of it need apply to this organism.
Only part of this genome's gene assignments is listed here.

[Genes]
* B9O19_02313: 16S ribosomal RNA [K01977]
* B9O19_02314: 16S ribosomal RNA [K01977]
* B9O19_02312: 23S ribosomal RNA [K01980]
* B9O19_02315: 23S ribosomal RNA [K01980]
* B9O19_02317: 23S ribosomal RNA [K01980]
* B9O19_02311: 5S ribosomal RNA [K01985]
* B9O19_02318: 5S ribosomal RNA [K01985]
* B9O19_01051: 50S ribosomal protein L1 [K02863]
* B9O19_01050: 50S ribosomal protein L10 [K02864]
* B9O19_01052: ribosomal protein L11 [K02867]
* B9O19_01037: ribosomal protein L13 [K02871]
* B9O19_01199: ribosomal protein L14 [K02874]
* B9O19_01208: ribosomal protein L15 [K02876]
* B9O19_01196: 50S ribosomal protein L16 [K02878]
* B9O19_01220: ribosomal protein L17 [K02879]
* B9O19_01205: ribosomal protein L18 [K02881]
* B9O19_02271: 50S ribosomal protein L19 [K02884]
* B9O19_01192: ribosomal protein L2 [K02886]
* B9O19_00347: 50S ribosomal protein L20 [K02887]
* B9O19_01378: ribosomal protein L21 [K02888]
* B9O19_01194: 50S ribosomal protein L22 [K02890]
* B9O19_01191: 50S ribosomal protein L23 [K02892]
* B9O19_01200: 50S ribosomal protein L24 [K02895]
* B9O19_01379: ribosomal protein L27 [K02899]
* B9O19_02054: ribosomal protein L28 [K02902]
* B9O19_01197: 50S ribosomal protein L29 [K02904]
* B9O19_01189: 50S ribosomal protein L3 [K02906]
* B9O19_01207: 50S ribosomal protein L30 [K02907]
* B9O19_01423: ribosomal protein L31 [K02909]
* B9O19_01666: 50S ribosomal protein L32 [K02911]
* rpmG (B9O19_01055): (GenBank) 50S ribosomal protein L33 [K02913]
* B9O19_01171: 50S ribosomal protein L34 [K02914]
* B9O19_00348: 50S ribosomal protein L35 [K02916]
* B9O19_01215: ribosomal protein L36 [K02919]
* B9O19_01190: 50S ribosomal protein L4 [K02926]
* B9O19_01201: 50S ribosomal protein L5 [K02931]
* B9O19_01204: ribosomal protein L6 [K02933]
* B9O19_01049: ribosomal protein L7\/L12 [K02935]
* B9O19_00408: ribosomal protein L9 [K02939]
* B9O19_00267: 4-hydroxy-3-methylbut-2-enyl diphosphate reductase [K02945]
* B9O19_01188: 30S ribosomal protein S10 [K02946]
* B9O19_01217: 30S ribosomal protein S11 [K02948]
* B9O19_01268: 30Sribosomal protein S12 [K02950]
* B9O19_01216: 30S ribosomal protein S13 [K02952]
* rpsN (B9O19_01202): (GenBank) 30S ribosomal protein S14 type Z [K02954]
* B9O19_02137: 30S ribosomal protein S15 [K02956]
* rpsP (B9O19_01386): (GenBank) 30S ribosomal protein S16 [K02959]
* B9O19_01198: 30S ribosomal protein S17 [K02961]
* B9O19_00199: 30S ribosomal protein S18 [K02963]
* B9O19_01193: ribosomal protein S19 [K02965]
* B9O19_00617: 30S ribosomal protein S2 [K02967]
* B9O19_00855: 30S ribosomal protein S20 [K02968]
* B9O19_00517: 30S ribosomal protein S21 [K02970]
* B9O19_01195: ribosomal protein S3 [K02982]
* B9O19_01218: ribosomal protein S4 [K02986]
* B9O19_01206: ribosomal protein S5 [K02988]
* B9O19_00201: ribosomal protein S6 [K02990]
* B9O19_01269: 30Sribosomal protein S7 [K02992]
* B9O19_01203: ribosomal protein S8 [K02994]
* B9O19_01036: ribosomal protein S9 [K02996]
* B9O19_01267: 50S ribosomal protein L7ae [K07590]

This pathway is Ribosome - Monoglobus pectinilyticus.
KEGG pathway mpec03010
Class: Genetic Information Processing > Translation
